Pathway: Butanoate metabolism - Sphingomonas rhizophila
KEGG pathway srhi00650
Organism: Sphingomonas rhizophila (Prokaryotes > Bacteria > Alphaproteobacteria > Sphingomonas)
Projected from a reference pathway through KEGG orthologs, so not all of it need apply to this organism.
Class: Metabolism > Carbohydrate metabolism

## Reactions
* Acetyl-CoA <=> Acetoacetyl-CoA. 2 Acetyl-CoA <=> CoA + Acetoacetyl-CoA (R00238, EC 2.3.1.16, 2.3.1.9). Catalysed by acetyl-CoA C-acetyltransferase: H9L12_07285, H9L12_03120, H9L12_08445.
* Succinate semialdehyde => Succinate. Succinate semialdehyde + NAD+ + H2O <=> Succinate + NADH + H+ (R00713, EC 1.2.1.16). Catalysed by succinate-semialdehyde dehydrogenase / glutarate-semialdehyde dehydrogenase: H9L12_07850.
* Succinate semialdehyde => Succinate. Succinate semialdehyde + NADP+ + H2O <=> Succinate + NADPH + H+ (R00714, EC 1.2.1.16, 1.2.1.79). Catalysed by succinate-semialdehyde dehydrogenase / glutarate-semialdehyde dehydrogenase: H9L12_07850.
* Acetoacetate <=> Acetoacetyl-CoA. Succinyl-CoA + Acetoacetate <=> Succinate + Acetoacetyl-CoA (R00410, EC 2.8.3.5). Catalysed by 3-oxoacid CoA-transferase subunit A: H9L12_07835; 3-oxoacid CoA-transferase subunit B: H9L12_07810.
* Succinate <=> Fumarate. Quinone + Succinate <=> Hydroquinone + Fumarate (R02164, EC 1.3.5.1). Catalysed by succinate dehydrogenase flavoprotein subunit: H9L12_09685; succinate dehydrogenase iron-sulfur subunit: H9L12_08800; succinate dehydrogenase cytochrome b subunit: sdhC (H9L12_09695); succinate dehydrogenase membrane anchor subunit: sdhD (H9L12_09690).
* Pyruvate => (S)-2-Acetolactate. (S)-2-Acetolactate + CO2 <=> 2 Pyruvate (R00226, EC 2.2.1.6). Catalysed by acetolactate synthase I/II/III large subunit: H9L12_07890.
* Pyruvate => Acetyl-CoA. 2 Reduced ferredoxin + Acetyl-CoA + CO2 + 2 H+ <=> 2 Oxidized ferredoxin + Pyruvate + CoA (R01196, EC 1.2.7.11). Catalysed by 2-oxoglutarate/2-oxoacid ferredoxin oxidoreductase subunit alpha: H9L12_02425; 2-oxoglutarate/2-oxoacid ferredoxin oxidoreductase subunit beta: H9L12_02430.
* Crotonoyl-CoA <=> (S)-3-Hydroxybutanoyl-CoA. (S)-3-Hydroxybutanoyl-CoA <=> Crotonoyl-CoA + H2O (R03026, EC 4.2.1.17). Catalysed by enoyl-CoA hydratase: H9L12_02185.
* (S)-3-Hydroxybutanoyl-CoA <=> Acetoacetyl-CoA. (S)-3-Hydroxybutanoyl-CoA + NAD+ <=> Acetoacetyl-CoA + NADH + H+ (R01975, EC 1.1.1.35). Catalysed by 3-hydroxyacyl-CoA dehydrogenase: H9L12_08245.
* (R)-3-Hydroxybutanoyl-CoA <=> Acetoacetyl-CoA. (R)-3-Hydroxybutanoyl-CoA + NADP+ <=> Acetoacetyl-CoA + NADPH + H+ (R01977, EC 1.1.1.36). Catalysed by acetoacetyl-CoA reductase: phbB (H9L12_10020).
* (R)-3-Hydroxybutanoyl-CoA <=> Poly-beta-hydroxybutyrate. n (R)-3-Hydroxybutanoyl-CoA <=> Poly-beta-hydroxybutyrate + n CoA (R04254, EC 2.3.1.304). Catalysed by poly[(R)-3-hydroxyalkanoate] polymerase subunit PhaC: H9L12_02195.
* Poly-beta-hydroxybutyrate <=> (R)-3-((R)-3-Hydroxybutanoyloxy)butanoate. Poly-beta-hydroxybutyrate + H2O <=> Poly[(R)-3-hydroxybutanoate]x + (R)-3-((R)-3-Hydroxybutanoyloxy)butanoate (R05118, EC 3.1.1.75). Catalysed by poly(3-hydroxybutyrate) depolymerase: H9L12_03085.
